Organism: Marchantia polymorpha
Source: MapMan bin assignment (MapMan store resource 538)

Genes assigned to this bin (1):
- mapoly0045s0105

MapMan bin: Coenzyme metabolism > FMN/FAD biosynthesis > bifunctional GTP cyclohydrolase II (RibA) and DHBP synthase (RibB)
Identifier: 7.10.3
Parent bin: Coenzyme metabolism > FMN/FAD biosynthesis
